L-methionine biosynthesis via de novo pathway in Pontibacter virosus

Class: Amino-acid biosynthesis. Proteins placed by automatic annotation (unreviewed entries).

Sub-pathway: L-homocysteine from O-succinyl-L-homoserine
Step 1 of 1. Genes: metZ (C8E01_105169, A0A2U1AXU5)
  O-succinyl-L-homoserine + hydrogen sulfide = L-homocysteine + succinate [RHEA:27826]

Sub-pathway: L-homoserine from L-aspartate
Step 1 of 3: aspartate kinase (EC 2.7.2.4). Genes: C8E01_11440 (A0A2U1AR51), C8E01_104187 (A0A2U1AZG4)
  L-aspartate + ATP = 4-phospho-L-aspartate + ADP [RHEA:23776]
Step 2 of 3: aspartate-semialdehyde dehydrogenase (EC 1.2.1.11). Genes: asd (C8E01_101362, A0A2U1B5Q9)
  L-aspartate 4-semialdehyde + phosphate + NADP(+) = 4-phospho-L-aspartate + NADPH + H(+) [RHEA:24284]
Step 3 of 3: homoserine dehydrogenase (EC 1.1.1.3). Genes: C8E01_11443 (A0A2U1AR60)
  L-homoserine + NADP(+) = L-aspartate 4-semialdehyde + NADPH + H(+) [RHEA:15761]

Sub-pathway: L-methionine from L-homocysteine (MetH route)
Step 1 of 1: methionine synthase (EC 2.1.1.13). Genes: C8E01_10719 (A0A2U1AVB8)
  (6S)-5-methyl-5,6,7,8-tetrahydrofolate + L-homocysteine = (6S)-5,6,7,8-tetrahydrofolate + L-methionine [RHEA:11172]

Sub-pathway: O-acetyl-L-homoserine from L-homoserine
Step 1 of 1: homoserine O-acetyltransferase (EC 2.3.1.31). Genes: metXA (C8E01_11444, A0A2U1AR18)
  L-homoserine + acetyl-CoA = O-acetyl-L-homoserine + CoA [RHEA:13701]
